Pathway: Glycerolipid metabolism - Aerococcus sanguinicola
KEGG pathway asan00561
Organism: Aerococcus sanguinicola (Prokaryotes > Bacteria > Bacilli > Aerococcus)
Derived from the reference map by orthology, which does not show that the pathway is active here.
Class: Metabolism > Lipid metabolism

## Reactions
* 1-Acyl-sn-glycerol 3-phosphate => Phosphatidate. Phosphatidate + CoA <=> 1-Acyl-sn-glycerol 3-phosphate + Acyl-CoA (R02241, EC 2.3.1.51). Catalysed by 1-acyl-sn-glycerol-3-phosphate acyltransferase: AWM72_08055.
* Glycerol => sn-Glycerol 3-phosphate. ATP + Glycerol <=> ADP + sn-Glycerol 3-phosphate (R00847, EC 2.7.1.30). Catalysed by glycerol kinase: glpK (AWM72_01710).
* Acyl phosphate + sn-Glycerol 3-phosphate => 1-Acyl-sn-glycerol 3-phosphate. Acyl phosphate + sn-Glycerol 3-phosphate <=> 1-Acyl-sn-glycerol 3-phosphate + Orthophosphate (R12241, EC 2.3.1.275). Catalysed by acyl phosphate:glycerol-3-phosphate acyltransferase: AWM72_08500.
* 1,2-Diacyl-sn-glycerol => Phosphatidate. ATP + 1,2-Diacyl-sn-glycerol <=> ADP + Phosphatidate (R02240, EC 2.7.1.107). Catalysed by diacylglycerol kinase (ATP): AWM72_07800.
* 1,2-Diacyl-sn-glycerol => 1,2-Diacyl-3-alpha-D-glucosyl-sn-glycerol. UDP-glucose + 1,2-Diacyl-sn-glycerol <=> UDP + 1,2-Diacyl-3-alpha-D-glucosyl-sn-glycerol (R10850, EC 2.4.1.337). Catalysed by 1,2-diacylglycerol 3-alpha-glucosyltransferase: AWM72_03795.
* Glycerol <=> Glycerone. Glycerol + NAD+ <=> Glycerone + NADH + H+ (R01034, EC 1.1.1.6). Catalysed by glycerol dehydrogenase: AWM72_00185.
* Glycerone => Glycerone phosphate. Phosphoenolpyruvate + Glycerone <=> Pyruvate + Glycerone phosphate (R01012, EC 2.7.1.121). Catalysed by phosphoenolpyruvate---glycerone phosphotransferase subunit DhaK: AWM72_01665; phosphoenolpyruvate---glycerone phosphotransferase subunit DhaL: AWM72_01660; phosphoenolpyruvate---glycerone phosphotransferase subunit DhaM: AWM72_01655.
* D-Glyceraldehyde <=> D-Glycerate. D-Glyceraldehyde + NAD+ + H2O <=> D-Glycerate + NADH + H+ (R01752, EC 1.2.1.3). Catalysed by aldehyde dehydrogenase (NAD+): AWM72_05845, AWM72_05480, AWM72_02690.
* D-Glycerate => 2-Phospho-D-glycerate. D-Glycerate + ATP <=> 2-Phospho-D-glycerate + ADP (R08572, EC 2.7.1.165). Catalysed by glycerate 2-kinase: AWM72_05035.
* Acyl-[acyl-carrier protein] => Acyl phosphate. Acyl-[acyl-carrier protein] + Orthophosphate <=> Acyl phosphate + Acyl-carrier protein (R12240, EC 2.3.1.274). Catalysed by phosphate acyltransferase: AWM72_01785.
